Carotenoid biosynthesis - Pengzhenrongella phosphoraccumulans
KEGG pathway pphp00906
Organism: Pengzhenrongella phosphoraccumulans (Prokaryotes > Bacteria > Actinomycetota > Pengzhenrongella)
Derived from the reference map by orthology, which does not show that the pathway is active here.
Class: Metabolism > Metabolism of terpenoids and polyketides

Zeaxanthin biosynthesis, lycopene => beta-carotene => zeaxanthin (module M01045, partly present)
1. Lycopene <=> gamma-Carotene (R05341, EC 5.5.1.19). Catalysed by lycopene beta-cyclase: VTA80_11965.
2. gamma-Carotene <=> beta-Carotene (R03824, EC 5.5.1.19). Catalysed by lycopene beta-cyclase: VTA80_11965.
3. beta-Carotene => beta-Cryptoxanthin. Reaction R07558. No gene is listed for this step.
4. beta-Cryptoxanthin => Zeaxanthin. Reaction R07559. No gene is listed for this step.

Further reactions
- delta-Carotene <=> alpha-Carotene (R06962, EC 5.5.1.19). Catalysed by lycopene beta-cyclase: VTA80_11965.
- all-trans-Neurosporene <=> beta-Zeacarotene (R04801, EC 5.5.1.19). Catalysed by lycopene beta-cyclase: VTA80_11965.
- beta-Zeacarotene <=> 7,8-Dihydro-beta-carotene (R07856, EC 5.5.1.19). Catalysed by lycopene beta-cyclase: VTA80_11965.
